RNA processing > organelle machinery > RNA modification > C-to-U RNA editing > RNA editing factor (MORF)
Miscanthus sinensis, MapMan bin assignment (PLAZA 5.0)

Identifier: 16.11.3.3.1
Parent bin: RNA processing > organelle machinery > RNA modification > C-to-U RNA editing

Genes assigned to this bin (15):
Misin01G463700 Misin01G463800 Misin02G457500 Misin02G457600 Misin07G261500 Misin10G081800 Misin11G174200 Misin12G204400 Misin12G225000 Misin13G160400 Misin18G006800 MisinT212100 MisinT288600 MisinT372300 MisinT522300
